MapMan bin: Carbohydrate metabolism > nucleotide sugar biosynthesis > UDP-N-acetylglucosamine biosynthesis > de novo biosynthesis > glucosamine 6-phosphate N-acetyltransferase
Species: Musa acuminata
Database: MapMan bin assignment (PLAZA 5.0)
Identifier: 3.13.9.1.2
Parent bin: Carbohydrate metabolism > nucleotide sugar biosynthesis > UDP-N-acetylglucosamine biosynthesis > de novo biosynthesis

Genes assigned to this bin (2):
- Ma03_g03630
- Ma09_g12160
